# Amino acid metabolism > biosynthesis > glutamate family

Organism: Carpinus fangiana
Source: MapMan bin assignment (PLAZA 5.0)

Amino acid metabolism > biosynthesis > glutamate family > glutamate-derived amino acids (32):
- Cfa019411
- Cfa007762
- Cfa013231
- Cfa001913
- Cfa025041
- Cfa004138
- Cfa022737
- Cfa013854
- Cfa027217
- Cfa016709
- Cfa012428
- Cfa024613
- Cfa022292
- Cfa022683
- Cfa000923
- Cfa022738
- Cfa020675
- Cfa013797
- Cfa025156
- Cfa027024
- Cfa020673
- Cfa001416
- Cfa011371
- Cfa018844
- Cfa002865
- Cfa022469
- Cfa017428
- Cfa017318
- Cfa015087
- Cfa005417
- Cfa021606
- Cfa023445

Amino acid metabolism > biosynthesis > glutamate family > histidine (18):
Cfa005476, Cfa007152, Cfa005301, Cfa009297, Cfa005049, Cfa023091, Cfa018194, Cfa002071, Cfa009200, Cfa005052, Cfa020314, Cfa021928, Cfa016611, Cfa005415, Cfa015643, Cfa023382, Cfa024592, Cfa025092

Amino acid metabolism > biosynthesis > glutamate family > arginine and ornithine transporter (1):
Cfa000507

Identifier: 4.1.1
Parent bin: Amino acid metabolism > biosynthesis
Child terms with annotated genes: Amino acid metabolism > biosynthesis > glutamate family > glutamate-derived amino acids (32); Amino acid metabolism > biosynthesis > glutamate family > histidine (18); Amino acid metabolism > biosynthesis > glutamate family > arginine and ornithine transporter (1)
